Organism: Cucumis sativus
Source: MapMan bin assignment (MapMan store resource 536)

Genes assigned to this bin (1):
- yp_247609.1

MapMan bin: Photosynthesis > photophosphorylation > photosystem I > PS-I complex > component PsaI
Identifier: 1.1.4.2.9
Parent bin: Photosynthesis > photophosphorylation > photosystem I > PS-I complex
